Pathway: Pyruvate metabolism - Leuconostoc suionicum
KEGG pathway lsu00620
Organism: Leuconostoc suionicum (Prokaryotes > Bacteria > Bacilli > Leuconostoc)
Derived from the reference map by orthology, which does not show that the pathway is active here.
Class: Metabolism > Carbohydrate metabolism

## Pyruvate oxidation, pyruvate => acetyl-CoA (module M00307, complete in this genome)
1. Pyruvate + Thiamin diphosphate => 2-(alpha-Hydroxyethyl)thiamine diphosphate. Pyruvate + Thiamin diphosphate <=> 2-(alpha-Hydroxyethyl)thiamine diphosphate + CO2 (R00014, EC 1.2.4.1). Catalysed by pyruvate dehydrogenase E1 component subunit alpha: A6B45_03565; pyruvate dehydrogenase E1 component subunit beta: A6B45_03570.
2. 2-(alpha-Hydroxyethyl)thiamine diphosphate + Enzyme N6-(lipoyl)lysine <=> [Dihydrolipoyllysine-residue acetyltransferase] S-acetyldihydrolipoyllysine + Thiamin diphosphate (R03270, EC 1.2.4.1). Catalysed by pyruvate dehydrogenase E1 component subunit alpha: A6B45_03565; pyruvate dehydrogenase E1 component subunit beta: A6B45_03570.
3. [Dihydrolipoyllysine-residue acetyltransferase] S-acetyldihydrolipoyllysine <=> Acetyl-CoA + Enzyme N6-(dihydrolipoyl)lysine. Acetyl-CoA + Enzyme N6-(dihydrolipoyl)lysine <=> CoA + [Dihydrolipoyllysine-residue acetyltransferase] S-acetyldihydrolipoyllysine (R02569, EC 2.3.1.12). Catalysed by pyruvate dehydrogenase E2 component (dihydrolipoyllysine-residue acetyltransferase): A6B45_03575.
- Alternative to steps 1-3: Pyruvate => Acetyl-CoA. Pyruvate + CoA + NAD+ <=> Acetyl-CoA + CO2 + NADH + H+ (R00209, EC 1.2.1.104). Catalysed by pyruvate dehydrogenase E1 component subunit alpha: A6B45_03565; pyruvate dehydrogenase E1 component subunit beta: A6B45_03570; dihydrolipoyl dehydrogenase: A6B45_03580; pyruvate dehydrogenase E2 component (dihydrolipoyllysine-residue acetyltransferase): A6B45_03575.
4. Enzyme N6-(dihydrolipoyl)lysine <=> Enzyme N6-(lipoyl)lysine. Enzyme N6-(dihydrolipoyl)lysine + NAD+ <=> Enzyme N6-(lipoyl)lysine + NADH + H+ (R07618, EC 1.8.1.4). Catalysed by dihydrolipoyl dehydrogenase: A6B45_03580.

## Phosphate acetyltransferase-acetate kinase pathway, acetyl-CoA => acetate (module M00579, complete in this genome)
1. Acetyl-CoA <=> Acetyl phosphate. Acetyl-CoA + Orthophosphate <=> CoA + Acetyl phosphate (R00230, EC 2.3.1.8). Catalysed by phosphate acetyltransferase: A6B45_06915.
2. Acetyl phosphate <=> Acetate. ATP + Acetate <=> ADP + Acetyl phosphate (R00315, EC 2.7.2.1). Catalysed by acetate kinase: A6B45_02270, A6B45_05985.

## Further reactions
- Phosphoenolpyruvate => Oxaloacetate. Orthophosphate + Oxaloacetate <=> H2O + Phosphoenolpyruvate + CO2 (R00345, EC 4.1.1.31). Catalysed by phosphoenolpyruvate carboxylase: A6B45_08085.
- Phosphoenolpyruvate => Pyruvate. ATP + Pyruvate <=> ADP + Phosphoenolpyruvate (R00200, EC 2.7.1.40). Catalysed by pyruvate kinase: A6B45_03755.
- Pyruvate => Acetyl phosphate. Pyruvate + Orthophosphate + Oxygen <=> Acetyl phosphate + Hydrogen peroxide + CO2 (R00207, EC 1.2.3.3). Catalysed by pyruvate oxidase: A6B45_04640.
- Acetyl phosphate => Acetate. Acetyl phosphate + H2O <=> Acetate + Orthophosphate (R00317, EC 3.6.1.7). Catalysed by acylphosphatase: A6B45_08265.
- Acetyl-CoA => Acetoacetyl-CoA. 2 Acetyl-CoA <=> CoA + Acetoacetyl-CoA (R00238, EC 2.3.1.9). Catalysed by acetyl-CoA C-acetyltransferase: A6B45_03835.
- Acetyl-CoA => Malonyl-CoA. ATP + Acetyl-CoA + HCO3- <=> ADP + Orthophosphate + Malonyl-CoA (R00742, EC 6.4.1.2). Catalysed by acetyl-CoA carboxylase, biotin carboxylase subunit: A6B45_01475, A6B45_04885, A6B45_07755; acetyl-CoA carboxylase carboxyl transferase subunit alpha: A6B45_01485; acetyl-CoA carboxylase carboxyl transferase subunit beta: A6B45_01480; acetyl-CoA carboxylase biotin carboxyl carrier protein: A6B45_01465, A6B45_04880, A6B45_07760.
- Acetyl-CoA => alpha-Isopropylmalate. alpha-Isopropylmalate + CoA <=> Acetyl-CoA + 3-Methyl-2-oxobutanoic acid + H2O (R01213, EC 2.3.3.13). Catalysed by 2-isopropylmalate synthase: A6B45_09825.
- (R)-Lactate <=> Pyruvate. (R)-Lactate + NAD+ <=> Pyruvate + NADH + H+ (R00704, EC 1.1.1.28). Catalysed by D-lactate dehydrogenase: A6B45_01800, A6B45_08395, A6B45_08820, A6B45_09880.
- Phosphoenolpyruvate => Pyruvate. Nucleoside triphosphate + Pyruvate <=> NDP + Phosphoenolpyruvate (R02320, EC 2.7.1.40). Catalysed by pyruvate kinase: A6B45_03755.
- (S)-Malate => (S)-Lactate. (S)-Malate <=> (S)-Lactate + CO2 (R11074, EC 4.1.1.101). Catalysed by malolactic enzyme: A6B45_04785.
- (S)-Lactate <=> Pyruvate. (S)-Lactate + NAD+ <=> Pyruvate + NADH + H+ (R00703, EC 1.1.1.27). Catalysed by L-lactate dehydrogenase: A6B45_00370.
- Acetaldehyde <=> Acetyl-CoA. Acetaldehyde + CoA + NAD+ <=> Acetyl-CoA + NADH + H+ (R00228, EC 1.2.1.10). Catalysed by acetaldehyde dehydrogenase / alcohol dehydrogenase: A6B45_00620.
- Ethanol <=> Acetaldehyde. Ethanol + NAD+ <=> Acetaldehyde + NADH + H+ (R00754, EC 1.1.1.1). Catalysed by acetaldehyde dehydrogenase / alcohol dehydrogenase: A6B45_00620; alcohol dehydrogenase, propanol-preferring: A6B45_09255.
- (R)-S-Lactoylglutathione <=> Methylglyoxal. (R)-S-Lactoylglutathione <=> Glutathione + Methylglyoxal (R02530, EC 4.4.1.5). Catalysed by lactoylglutathione lyase: A6B45_02910.

## Modules complete in this genome
- Phosphate acetyltransferase-acetate kinase pathway, acetyl-CoA => acetate (M00579)
- Pyruvate oxidation, pyruvate => acetyl-CoA (M00307)
